2-deoxy-D-ribose 1-phosphate degradation in Algoriphagus hitonicola

Class: Carbohydrate degradation. Proteins placed by automatic annotation (unreviewed entries).

Sub-pathway: D-glyceraldehyde 3-phosphate and acetaldehyde from 2-deoxy-alpha-D-ribose 1-phosphate
Step 2 of 2: deoxyribose-phosphate aldolase (EC 4.1.2.4). Genes: deoC (SAMN04487988_102232, A0A1I2QFE3)
  2-deoxy-D-ribose 5-phosphate = D-glyceraldehyde 3-phosphate + acetaldehyde [RHEA:12821]
